Butanoate metabolism in Pseudorhizobium pelagicum R1 200B4
Subsystem of EMBL GEMs Pseudorhizobium pelagicum R1 200B4, a genome-scale metabolic model of Pseudorhizobium pelagicum R1 200B4. It holds 3 reactions and 3 genes.
The model file names no subsystems; reactions are grouped by the subsystem or pathway that their identifiers have in BiGG, VMH, KEGG or MetaCyc, so a group may be only a fragment of its pathway.

1. Acetoin dehydrogenase, EC 1.1.1.303
   NAD+ + R Acetoin → H+ + NADH + Diacetyl  (cytosol)
   Genes: WP_037163948.1

2. Acetoin dehydrogenase
   NADP+ + R Acetoin → H+ + NADPH + Diacetyl  (cytosol)
   Genes: WP_037163948.1

3. HCO3 equilibration reaction, EC 4.2.1.1
   CO2 + H2O ⇌ H+ + Bicarbonate  (cytosol)
   Genes: WP_037168876.1 or WP_081858655.1 (can also be spontaneous)